Pathway: Pyrimidine metabolism - Bradyrhizobium canariense
KEGG pathway bcan00240
Organism: Bradyrhizobium canariense (Prokaryotes > Bacteria > Alphaproteobacteria > Bradyrhizobium)
Genes are placed on KEGG's reference pathway by orthology. The organism may not use every step.
Class: Metabolism > Nucleotide metabolism

[Pyrimidine ribonucleotide biosynthesis, UMP => UDP/UTP,CDP/CTP (module M00052, complete in this genome)]
1) UMP <=> UDP. ATP + UMP <=> ADP + UDP (R00158, EC 2.7.4.22). Catalysed by uridylate kinase: pyrH (BcanWSM471_21675).
2) UDP <=> UTP. ATP + UDP <=> ADP + UTP (R00156, EC 2.7.4.6). Catalysed by nucleoside-diphosphate kinase: ndk (BcanWSM471_17865).
3) UTP => CTP. ATP + UTP + Ammonia <=> ADP + Orthophosphate + CTP (R00571, EC 6.3.4.2). Catalysed by CTP synthase: BcanWSM471_21480. Alternatively: ATP + UTP + L-Glutamine + H2O <=> ADP + Orthophosphate + CTP + L-Glutamate (R00573, EC 6.3.4.2). Catalysed by CTP synthase: BcanWSM471_21480.
4) CTP <=> CDP. ATP + CDP <=> ADP + CTP (R00570, EC 2.7.4.6). Catalysed by nucleoside-diphosphate kinase: ndk.

[Pyrimidine deoxyribonucleotide biosynthesis, UDP => dTTP (module M00938, partly present)]
1) UDP => dUDP. dUDP + Thioredoxin disulfide + H2O <=> Thioredoxin + UDP (R02018, EC 1.17.4.1). Catalysed by ribonucleoside-diphosphate reductase alpha chain: BcanWSM471_18705.
2) dUDP <=> dUTP. ATP + dUDP <=> ADP + dUTP (R02331, EC 2.7.4.6). Catalysed by nucleoside-diphosphate kinase: ndk.
3) dUTP => dUMP. dUTP + H2O <=> dUMP + Diphosphate (R02100, EC 3.6.1.23). Catalysed by dUTP diphosphatase: dut (BcanWSM471_00575).
4) dUMP => dTMP. dUMP + 5,10-Methylenetetrahydrofolate <=> Dihydrofolate + dTMP (R02101, EC 2.1.1.45). Catalysed by thymidylate synthase: BcanWSM471_28540. Alternatively: 5,10-Methylenetetrahydrofolate + dUMP + NADPH + H+ <=> Tetrahydrofolate + dTMP + NADP+ (R06613, EC 2.1.1.148). Catalysed by thymidylate synthase (FAD): thyX (BcanWSM471_02255).
5) dTMP => dTDP. ATP + dTMP <=> ADP + dTDP (R02094, EC 2.7.4.9). Catalysed by dTMP kinase: tmk (BcanWSM471_20350).
6) dTDP <=> dTTP. ATP + dTDP <=> ADP + dTTP (R02093, EC 2.7.4.6). Catalysed by nucleoside-diphosphate kinase: ndk.

[De novo pyrimidine biosynthesis, glutamine (+ PRPP) => UMP (module M00051, partly present)]
1) L-Glutamine => Carbamoyl phosphate. 2 ATP + L-Glutamine + HCO3- + H2O <=> 2 ADP + Orthophosphate + L-Glutamate + Carbamoyl phosphate (R00575, EC 6.3.5.5). Catalysed by carbamoyl-phosphate synthase large subunit: carB (BcanWSM471_32315); carbamoyl-phosphate synthase small subunit: carA (BcanWSM471_32285).
2) Carbamoyl phosphate => N-Carbamoyl-L-aspartate. Carbamoyl phosphate + L-Aspartate <=> Orthophosphate + N-Carbamoyl-L-aspartate (R01397, EC 2.1.3.2). Catalysed by aspartate carbamoyltransferase catalytic subunit: BcanWSM471_22730.
3) N-Carbamoyl-L-aspartate <=> (S)-Dihydroorotate. (S)-Dihydroorotate + H2O <=> N-Carbamoyl-L-aspartate (R01993, EC 3.5.2.3). Catalysed by dihydroorotase: BcanWSM471_03265, BcanWSM471_11875, BcanWSM471_22735.
4) (S)-Dihydroorotate <=> Orotate. (S)-Dihydroorotate + Quinone <=> Orotate + Hydroquinone (R01868, EC 1.3.5.2). Catalysed by dihydroorotate dehydrogenase: BcanWSM471_04880.
5) Orotate + 5-Phospho-alpha-D-ribose 1-diphosphate <=> Orotidine 5'-phosphate. Orotidine 5'-phosphate + Diphosphate <=> Orotate + 5-Phospho-alpha-D-ribose 1-diphosphate (R01870, EC 2.4.2.10). Catalysed by orotate phosphoribosyltransferase: pyrE (BcanWSM471_04825).
6) Orotidine 5'-phosphate => UMP. Orotidine 5'-phosphate <=> UMP + CO2 (R00965, EC 4.1.1.23). Catalysed by orotidine-5'-phosphate decarboxylase: pyrF (BcanWSM471_00955).

[Pyrimidine degradation, uracil => beta-alanine, thymine => 3-aminoisobutanoate (module M00046, partly present)]
1) Uracil <=> 5,6-Dihydrouracil. Reaction R00978 or R00977. No gene is listed for this step.
2) 5,6-Dihydrouracil <=> 3-Ureidopropionate. 5,6-Dihydrouracil + H2O <=> 3-Ureidopropionate (R02269, EC 3.5.2.2). Catalysed by dihydropyrimidinase: hydA (BcanWSM471_15655), hydA (BcanWSM471_16030), hydA (BcanWSM471_33465).
3) 3-Ureidopropionate => beta-Alanine. 3-Ureidopropionate + H2O <=> beta-Alanine + CO2 + Ammonia (R00905, EC 3.5.1.6). Catalysed by beta-ureidopropionase / N-carbamoyl-L-amino-acid hydrolase: BcanWSM471_13895, BcanWSM471_27720.
4) New starting compound: Thymine <=> (R)-5,6-Dihydrothymine. Reaction R01415 or R11026. No gene is listed for this step.
5) (R)-5,6-Dihydrothymine <=> (R)-3-Ureidoisobutyrate. (R)-5,6-Dihydrothymine + H2O <=> (R)-3-Ureidoisobutyrate (R03055, EC 3.5.2.2). Catalysed by dihydropyrimidinase: hydA.
6) (R)-3-Ureidoisobutyrate => (R)-3-Amino-2-methylpropanoate. (R)-3-Ureidoisobutyrate + H2O <=> (R)-3-Amino-2-methylpropanoate + CO2 + Ammonia (R04666, EC 3.5.1.6). Catalysed by beta-ureidopropionase / N-carbamoyl-L-amino-acid hydrolase: BcanWSM471_13895, BcanWSM471_27720.

[Deoxyribonucleotide biosynthesis, ADP/GDP/CDP/UDP => dATP/dGTP/dCTP/dUTP (module M00053, partly present)]
1) ADP => dADP. dADP + Thioredoxin disulfide + H2O <=> Thioredoxin + ADP (R02017, EC 1.17.4.1). Catalysed by ribonucleoside-diphosphate reductase alpha chain: BcanWSM471_18705.
2) dADP => dATP. ATP + dADP <=> ADP + dATP (R01137, EC 2.7.4.6). Catalysed by nucleoside-diphosphate kinase: ndk.
3) New starting compound: GDP => dGDP. dGDP + Thioredoxin disulfide + H2O <=> GDP + Thioredoxin (R02019, EC 1.17.4.1). Catalysed by ribonucleoside-diphosphate reductase alpha chain: BcanWSM471_18705.
4) dGDP => dGTP. ATP + dGDP <=> ADP + dGTP (R01857, EC 2.7.4.6). Catalysed by nucleoside-diphosphate kinase: ndk.
5) New starting compound: CDP => dCDP. dCDP + Thioredoxin disulfide + H2O <=> Thioredoxin + CDP (R02024, EC 1.17.4.1). Catalysed by ribonucleoside-diphosphate reductase alpha chain: BcanWSM471_18705.
6) dCDP <=> dCTP. ATP + dCDP <=> ADP + dCTP (R02326, EC 2.7.4.6). Catalysed by nucleoside-diphosphate kinase: ndk.
7) New starting compound: UDP => dUDP. Reaction R02018 (BcanWSM471_18705), as in step 1 of module M00938.
8) dUDP <=> dUTP. Reaction R02331 (ndk), as in step 2 of module M00938.

[Further reactions]
Uracil => UMP. UMP + Diphosphate <=> Uracil + 5-Phospho-alpha-D-ribose 1-diphosphate (R00966, EC 2.4.2.9). Catalysed by uracil phosphoribosyltransferase: upp (BcanWSM471_29940), upp (BcanWSM471_31760).
UMP => Uridine. UMP + H2O <=> Uridine + Orthophosphate (R00963, EC 3.1.3.5). Catalysed by 5'-nucleotidase: BcanWSM471_12450; 5'/3'-nucleotidase: surE (BcanWSM471_21235).
dUMP => dUDP. ATP + dUMP <=> ADP + dUDP (R02098, EC 2.7.4.9). Catalysed by dTMP kinase: tmk.
dUMP => Deoxyuridine. dUMP + H2O <=> Deoxyuridine + Orthophosphate (R02102, EC 3.1.3.5, 3.1.3.89). Catalysed by 5'-nucleotidase: BcanWSM471_12450; 5'/3'-nucleotidase: surE; 5'-nucleotidase: BcanWSM471_11860.
Deoxyuridine <=> Uracil. Deoxyuridine + Orthophosphate <=> Uracil + 2-Deoxy-D-ribose 1-phosphate (R02484, EC 2.4.2.4). Catalysed by thymidine phosphorylase: BcanWSM471_14850.
dTMP => Thymidine. dTMP + H2O <=> Thymidine + Orthophosphate (R01569, EC 3.1.3.5, 3.1.3.89). Catalysed by 5'-nucleotidase: BcanWSM471_12450; 5'/3'-nucleotidase: surE; 5'-nucleotidase: BcanWSM471_11860.
Thymidine <=> Thymine + 2-Deoxy-D-ribose 1-phosphate. Thymidine + Orthophosphate <=> Thymine + 2-Deoxy-D-ribose 1-phosphate (R01570, EC 2.4.2.4). Catalysed by thymidine phosphorylase: BcanWSM471_14850.
dTTP => dTMP. dTTP + H2O <=> dTMP + Diphosphate (R11323, EC 3.6.1.9, 3.6.1.-). Catalysed by nucleoside triphosphate diphosphatase: mazG (BcanWSM471_20220); nucleoside triphosphate pyrophosphatase: BcanWSM471_01185, BcanWSM471_34710.
UTP => UMP. UTP + H2O <=> UMP + Diphosphate (R00662, EC 3.6.1.9, 3.6.1.-). Catalysed by nucleoside triphosphate diphosphatase: mazG; nucleoside triphosphate pyrophosphatase: BcanWSM471_01185, BcanWSM471_34710.
CTP => CMP. CTP + H2O <=> CMP + Diphosphate (R00515, EC 3.6.1.9, 3.6.1.-). Catalysed by nucleoside triphosphate diphosphatase: mazG; nucleoside triphosphate pyrophosphatase: BcanWSM471_01185, BcanWSM471_34710.
Cytosine => Uracil. Cytosine + H2O <=> Uracil + Ammonia (R00974, EC 3.5.4.1). Catalysed by cytosine/creatinine deaminase: BcanWSM471_16700; cytosine/creatinine deaminase: BcanWSM471_21385.
CMP => Cytidine. CMP + H2O <=> Cytidine + Orthophosphate (R00511, EC 3.1.3.5). Catalysed by 5'-nucleotidase: BcanWSM471_12450; 5'/3'-nucleotidase: surE.
CMP <=> CDP. ATP + CMP <=> ADP + CDP (R00512, EC 2.7.4.25). Catalysed by CMP/dCMP kinase: cmk (BcanWSM471_00670).
dCMP => Deoxycytidine. dCMP + H2O <=> Deoxycytidine + Orthophosphate (R01664, EC 3.1.3.5, 3.1.3.89). Catalysed by 5'-nucleotidase: BcanWSM471_12450; 5'/3'-nucleotidase: surE; 5'-nucleotidase: BcanWSM471_11860.
dCMP <=> dCDP. ATP + dCMP <=> ADP + dCDP (R01665, EC 2.7.4.25). Catalysed by CMP/dCMP kinase: cmk.
2'-Deoxy-5-hydroxymethylcytidine-5'-diphosphate => 2'-Deoxy-5-hydroxymethylcytidine-5'-triphosphate. 2'-Deoxy-5-hydroxymethylcytidine-5'-diphosphate + ATP <=> 2'-Deoxy-5-hydroxymethylcytidine-5'-triphosphate + ADP (R00139, EC 2.7.4.6). Catalysed by nucleoside-diphosphate kinase: ndk.
dCTP => dUTP. dCTP + H2O <=> dUTP + Ammonia (R02325, EC 3.5.4.13). Catalysed by dCTP deaminase: BcanWSM471_35315.
5-Methylcytosine => Thymine. 5-Methylcytosine + H2O <=> Thymine + Ammonia (R01411, EC 3.5.4.1). Catalysed by cytosine/creatinine deaminase: BcanWSM471_16700; cytosine/creatinine deaminase: BcanWSM471_21385.
2',3'-Cyclic UMP => 3'-UMP. 2',3'-Cyclic UMP + H2O <=> 3'-UMP (R03538, EC 3.1.4.16). Catalysed by 2',3'-cyclic-nucleotide 2'-phosphodiesterase: BcanWSM471_06455.
3'-UMP => Uridine. 3'-UMP + H2O <=> Uridine + Orthophosphate (R01877, EC 3.1.3.6). Catalysed by 5'/3'-nucleotidase: surE.
2',3'-Cyclic CMP => 3'-CMP. 2',3'-Cyclic CMP + H2O <=> 3'-CMP (R03929, EC 3.1.4.16). Catalysed by 2',3'-cyclic-nucleotide 2'-phosphodiesterase: BcanWSM471_06455.
3'-CMP => Cytidine. 3'-CMP + H2O <=> Cytidine + Orthophosphate (R02370, EC 3.1.3.6). Catalysed by 5'/3'-nucleotidase: surE.

[Compounds on the reference map, across all species]
UDP; DNA; RNA; CMP; CTP; L-Glutamine; UTP; Urea; beta-Alanine; UMP; Uracil; CDP; 5-Phospho-alpha-D-ribose 1-diphosphate; Carbamoyl phosphate; Thymine; Thymidine; 3-Oxopropanoate; dCMP; Orotate; Uridine; (S)-Dihydroorotate; dTDP; dTMP; dUMP; Cytosine; Malonate; 5,6-Dihydrouracil; N-Carbamoyl-L-aspartate; dCTP; dTTP; dUTP; Cytidine; Deoxyuridine; 2-Deoxy-D-ribose 1-phosphate; dCDP; Barbiturate; Deoxycytidine; 3',5'-Cyclic CMP; 3-Hydroxypropanoate; Orotidine 5'-phosphate; Pseudouridine 5'-phosphate; (R)-3-Amino-2-methylpropanoate; dUDP; 3'-UMP; Carbamate; Pseudouridine; Methylmalonate; 2',3'-Cyclic CMP; 2',3'-Cyclic UMP; 5-Methylcytosine; 3-Ureidopropionate; 5-Hydroxymethyldeoxycytidylate; 5-Methylbarbiturate; 3'-CMP; P1,P4-Bis(5'-uridyl) tetraphosphate; 2'-Deoxy-5-hydroxymethylcytidine-5'-diphosphate; 2'-Deoxy-5-hydroxymethylcytidine-5'-triphosphate; 3-Oxo-3-ureidopropanoate; (Z)-3-Ureidoacrylate peracid; (Z)-3-Peroxyaminoacrylate; Aminoacrylate; Ureidoacrylate; 3-Oxo-3-ureidoisobutyrate; (R)-5,6-Dihydrothymine; (R)-3-Ureidoisobutyrate; 3',5'-Cyclic UMP

[Modules complete in this genome]
Pyrimidine ribonucleotide biosynthesis, UMP => UDP/UTP,CDP/CTP (M00052)

[Related pathways]
Pentose phosphate pathway; Arginine biosynthesis; Alanine, aspartate and glutamate metabolism; Valine, leucine and isoleucine degradation; beta-Alanine metabolism
